Organism: Brassica rapa

Inferred computationally, by protein orthology, from the curated rice pathway; names of forms and residue numbers follow that pathway's proteins.

Steps (the source gives no order):

(1) Arsenite import by aquaporins
Equation: arsenite(3-) [extracellular region] -> arsenite(3-) [cytosol]
Catalysed by: Aquaporins [plasma membrane], arsenite transmembrane transporter activity
Where:
  Aquaporins = any of Homologues of NIP1;1, Homologues of NIP3;1, Homologues of PIP2;4, Homologues of PIP2;7
  Homologues of NIP1;1 = any of A05p034230.1_BraROA, A01p011620.1_BraROA, A03p055220.1_BraROA, A08p014350.1_BraROA, A05p034260.1_BraROA
  Homologues of NIP3;1 = any of A03p030420.1_BraROA, A02p036580.1_BraROA
  Homologues of PIP2;4 = any of A10p024150.1_BraROA, A03p011470.1_BraROA, A02p011650.1_BraROA, A03p021140.1_BraROA, A09p059040.1_BraROA, A05p010360.1_BraROA, A03g502800.1_BraROA, A05p010370.1_BraROA
  Homologues of PIP2;7 = any of A01p003710.1_BraROA, A03p069210.1_BraROA, A08p023220.1_BraROA

(2) Conversion of As(V) to As(III)
Equation: arsenate + GSH -> GSSG + arsenite(3-)
Compartment: cytosol
Catalysed by: Homologues of HAC1;1, arsenate reductase (glutaredoxin) activity (EC 1.20.4.1)
Where:
  arsenate = arsenic acid
  GSH = glutathionate(1-)
  GSSG = glutathione disulfide(2-)
  Homologues of HAC1;1 = any of A06p041160.1_BraROA, A07p023320.1_BraROA, A02p060470.1_BraROA

(3) Sequesteration of As(III)
Equation: As(III)-PC [cytosol] -> As(III)-PC [plant-type vacuole]
Catalysed by: Homologues of ABCC1 [plant-type vacuole membrane], ATPase-coupled arsenite transmembrane transporter activity (EC 7.3.2.7)
Where:
  As(III)-PC = complex of GSH, arsenite(3-)
  Homologues of ABCC1 = any of A09p046820.1_BraROA, A05p012640.1_BraROA, A08p032600.1_BraROA, A09g513390.1_BraROA, A07p014460.1_BraROA

Participating genes (26): A01p003710.1_BraROA, A01p011620.1_BraROA, A02p011650.1_BraROA, A02p036580.1_BraROA, A02p060470.1_BraROA, A03g502800.1_BraROA, A03p011470.1_BraROA, A03p021140.1_BraROA, A03p030420.1_BraROA, A03p055220.1_BraROA, A03p069210.1_BraROA, A05p010360.1_BraROA, A05p010370.1_BraROA, A05p012640.1_BraROA, A05p034230.1_BraROA, A05p034260.1_BraROA, A06p041160.1_BraROA, A07p014460.1_BraROA, A07p023320.1_BraROA, A08p014350.1_BraROA, A08p023220.1_BraROA, A08p032600.1_BraROA, A09g513390.1_BraROA, A09p046820.1_BraROA, A09p059040.1_BraROA, A10p024150.1_BraROA

Name of the pathway: Arsenic uptake and detoxification
Plant Reactome R-BRA-9618218; GO: arsenate ion transmembrane transport (GO:1901684)

Part of: Response to heavy metals